Virion - Lassa virus and SFTS virus - Cydia strobilella (spruce-seed moth)
KEGG pathway cstb03273
Organism: Cydia strobilella (spruce-seed moth) (Eukaryotes > Animals > Insects > Lepidoptera)
Projected from a reference pathway through KEGG orthologs, so not all of it need apply to this organism.
Class: Genetic Information Processing > Information processing in viruses

## Genes
* Dg (134749512): dystroglycan 1 [K06265]
* 134740496: lysosomal-associated membrane protein 1/2 [K06528]
* zip (134744079): myosin heavy chain 9/10/11/14 [K10352]
